EMBL GEMs Bordetella petrii DSM 12804: Central Metabolism
Organism: Bordetella petrii DSM 12804
4 reactions and 6 genes.
The model file names no subsystems; reactions are grouped by the subsystem or pathway that their identifiers have in BiGG, VMH, KEGG or MetaCyc, so a group may be only a fragment of its pathway.

1. Glycerol-3-phosphate dehydrogenase (FAD), EC 1.1.99.5
   FAD + Glycerol 3-phosphate => Dihydroxyacetone phosphate + FADH2  (cytosol)
   Genes: WP_012249498.1

2. Gamma-hydroxybutyrate dehydrogenase (NADPH), EC 1.1.1.-, 1.1.1.
   H+ + NADPH + Succinic semialdehyde <=> Gamma-hydroxybutyrate + NADP+  (cytosol)
   Genes: WP_012249268.1

3. Inositol 2-dehydrogenase, EC 1.1.1.18
   Myo-Inositol + NAD+ => H+ + NADH + 2-Inosose  (cytosol)
   Genes: WP_012251639.1

4. 3-oxoacid CoA-transferase (Succinyl-CoA: acetoacetate), EC 2.8.3.5
   Acetoacetate + Succinyl-CoA => Acetoacetyl-CoA + Succinate  (cytosol)
   Genes: WP_012248711.1 or WP_012248712.1 or (WP_012248711.1 and WP_012248712.1) or (WP_012248711.1 and WP_012251069.1)

Genes: WP_012249498.1, WP_012249268.1, WP_012251639.1, WP_012248711.1, WP_012248712.1, WP_012251069.1